# Inositol phosphate metabolism - Thrips palmi (melon thrips)
KEGG pathway tpal00562
Organism: Thrips palmi (melon thrips) (Eukaryotes > Animals > Insects > other Insecta)
Derived from the reference map by orthology, which does not show that the pathway is active here.
Class: Metabolism > Carbohydrate metabolism

[Inositol phosphate metabolism, PI=> PIP2 => Ins(1,4,5)P3 => Ins(1,3,4,5)P4 (module M00130, complete in this genome)]
1) 1-Phosphatidyl-D-myo-inositol => 1-Phosphatidyl-1D-myo-inositol 4-phosphate. ATP + 1-Phosphatidyl-D-myo-inositol <=> ADP + 1-Phosphatidyl-1D-myo-inositol 4-phosphate (R03361, EC 2.7.1.67). Catalysed by phosphatidylinositol 4-kinase A: Pi4KIIIalpha (117642242); phosphatidylinositol 4-kinase type 2: Pi4KIIalpha (117641417); phosphatidylinositol 4-kinase B: fwd (117638930).
2) 1-Phosphatidyl-1D-myo-inositol 4-phosphate => 1-Phosphatidyl-D-myo-inositol 4,5-bisphosphate. ATP + 1-Phosphatidyl-1D-myo-inositol 4-phosphate <=> ADP + 1-Phosphatidyl-D-myo-inositol 4,5-bisphosphate (R03469, EC 2.7.1.68). Catalysed by 1-phosphatidylinositol-4-phosphate 5-kinase: 117646484.
3) 1-Phosphatidyl-D-myo-inositol 4,5-bisphosphate => D-myo-Inositol 1,4,5-trisphosphate. 1-Phosphatidyl-D-myo-inositol 4,5-bisphosphate + H2O <=> D-myo-Inositol 1,4,5-trisphosphate + 1,2-Diacyl-sn-glycerol (R03435, EC 3.1.4.11). Catalysed by phosphatidylinositol phospholipase C, gamma-1: sl (117648362); phosphatidylinositol phospholipase C, delta: 117645824; phosphatidylinositol phospholipase C, beta: 117643273, norpA (117643539), Plc21C (117654426); phosphatidylinositol phospholipase C, epsilon: 117641067.
4) D-myo-Inositol 1,4,5-trisphosphate => 1D-myo-Inositol 1,3,4,5-tetrakisphosphate. ATP + D-myo-Inositol 1,4,5-trisphosphate <=> ADP + 1D-myo-Inositol 1,3,4,5-tetrakisphosphate (R03433, EC 2.7.1.127). Catalysed by 1D-myo-inositol-triphosphate 3-kinase: IP3K2 (117642595), IP3K1 (117645318).

[Inositol phosphate metabolism, Ins(1,3,4)P3 => phytate (module M00132, complete in this genome)]
1) 1D-myo-Inositol 1,3,4-trisphosphate => 1D-myo-Inositol 1,3,4,6-tetrakisphosphate. ATP + 1D-myo-Inositol 1,3,4-trisphosphate <=> ADP + 1D-myo-Inositol 1,3,4,6-tetrakisphosphate (R03429, EC 2.7.1.159). Catalysed by inositol-1,3,4-trisphosphate 5/6-kinase / inositol-tetrakisphosphate 1-kinase: 117641348.
2) 1D-myo-Inositol 1,3,4,6-tetrakisphosphate => 1D-myo-Inositol 1,3,4,5,6-pentakisphosphate. ATP + 1D-myo-Inositol 1,3,4,6-tetrakisphosphate <=> ADP + 1D-myo-Inositol 1,3,4,5,6-pentakisphosphate (R03478, EC 2.7.1.140). Catalysed by inositol-polyphosphate multikinase: Ipk2 (117646859).
3) 1D-myo-Inositol 1,3,4,5,6-pentakisphosphate => Phytic acid. Phytic acid + ADP <=> 1D-myo-Inositol 1,3,4,5,6-pentakisphosphate + ATP (R05202, EC 2.7.1.158). Catalysed by inositol-pentakisphosphate 2-kinase: Ipk1 (117651515).

[Inositol phosphate metabolism, Ins(1,3,4,5)P4 => Ins(1,3,4)P3 => myo-inositol (module M00131, partly present)]
1) 1D-myo-Inositol 1,3,4,5-tetrakisphosphate => 1D-myo-Inositol 1,3,4-trisphosphate. 1D-myo-Inositol 1,3,4,5-tetrakisphosphate + H2O <=> 1D-myo-Inositol 1,3,4-trisphosphate + Orthophosphate (R03430, EC 3.1.3.56). Catalysed by inositol polyphosphate 5-phosphatase INPP5J/K: 117644369.
2) 1D-myo-Inositol 1,3,4-trisphosphate => D-myo-Inositol 3,4-bisphosphate. 1D-myo-Inositol 1,3,4-trisphosphate + H2O <=> D-myo-Inositol 3,4-bisphosphate + Orthophosphate (R03427, EC 3.1.3.57). Catalysed by inositol polyphosphate 1-phosphatase: Ipp (117641762).
3) D-myo-Inositol 3,4-bisphosphate => 1D-myo-Inositol 3-phosphate. D-myo-Inositol 3,4-bisphosphate + H2O <=> 1D-myo-Inositol 3-phosphate + Orthophosphate (R04372, EC 3.1.3.66). Catalysed by inositol polyphosphate-4-phosphatase: 117653154.
4) 1D-myo-Inositol 3-phosphate => myo-Inositol. 1D-myo-Inositol 3-phosphate + H2O <=> myo-Inositol + Orthophosphate (R01187, EC 3.1.3.25). Catalysed by myo-inositol-1(or 4)-monophosphatase: 117640703, 117641740.

[Further reactions]
* 1-Phosphatidyl-D-myo-inositol => Inositol 1-phosphate. 1-Phosphatidyl-D-myo-inositol + H2O <=> Inositol 1-phosphate + 1,2-Diacyl-sn-glycerol (R03332, EC 3.1.4.11). Catalysed by phosphatidylinositol phospholipase C, gamma-1: sl; phosphatidylinositol phospholipase C, delta: 117645824; phosphatidylinositol phospholipase C, beta: 117643273, norpA, Plc21C; phosphatidylinositol phospholipase C, epsilon: 117641067.
* Inositol 1-phosphate => myo-Inositol. Inositol 1-phosphate + H2O <=> myo-Inositol + Orthophosphate (R01185, EC 3.1.3.25). Catalysed by myo-inositol-1(or 4)-monophosphatase: 117640703, 117641740.
* 3-Oxopropanoate => Acetyl-CoA. 3-Oxopropanoate + CoA + NAD+ <=> Acetyl-CoA + CO2 + NADH + H+ (R00705, EC 1.2.1.18, 1.2.1.27). Catalysed by malonate-semialdehyde dehydrogenase (acetylating) / methylmalonate-semialdehyde dehydrogenase: 117639837.
* 3-Oxopropanoate => Acetyl-CoA. 3-Oxopropanoate + CoA + NADP+ <=> Acetyl-CoA + CO2 + NADPH + H+ (R00706, EC 1.2.1.18). Catalysed by malonate-semialdehyde dehydrogenase (acetylating) / methylmalonate-semialdehyde dehydrogenase: 117639837.
* Glycerone phosphate => D-Glyceraldehyde 3-phosphate. D-Glyceraldehyde 3-phosphate <=> Glycerone phosphate (R01015, EC 5.3.1.1). Catalysed by triosephosphate isomerase (TIM): Tpi (117653793).
* myo-Inositol => D-Glucuronate. myo-Inositol + Oxygen <=> D-Glucuronate + H2O (R01184, EC 1.13.99.1). Catalysed by inositol oxygenase: 117642566, 117642824.
* myo-Inositol => 1-Phosphatidyl-D-myo-inositol. CDP-diacylglycerol + myo-Inositol <=> CMP + 1-Phosphatidyl-D-myo-inositol (R01802, EC 2.7.8.11). Catalysed by CDP-diacylglycerol--inositol 3-phosphatidyltransferase: Pis (117643125).
* 1-Phosphatidyl-D-myo-inositol => 1-Phosphatidyl-1D-myo-inositol 3-phosphate. ATP + 1-Phosphatidyl-D-myo-inositol <=> ADP + 1-Phosphatidyl-1D-myo-inositol 3-phosphate (R03362, EC 2.7.1.137, 2.7.1.154). Catalysed by phosphatidylinositol 3-kinase: Pi3K59F (117645070); phosphatidylinositol-4-phosphate 3-kinase: Pi3K68D (117650465).
* 1-Phosphatidyl-1D-myo-inositol 3-phosphate => 1-Phosphatidyl-D-myo-inositol. 1-Phosphatidyl-1D-myo-inositol 3-phosphate + H2O <=> 1-Phosphatidyl-D-myo-inositol + Orthophosphate (R03363, EC 3.1.3.67). Catalysed by phosphatidylinositol-3,4,5-trisphosphate 3-phosphatase and dual-specificity protein phosphatase PTEN: Pten (117654422).
* Phosphatidylinositol-3,4,5-trisphosphate => 1-Phosphatidyl-D-myo-inositol 4,5-bisphosphate. Phosphatidylinositol-3,4,5-trisphosphate + H2O <=> 1-Phosphatidyl-D-myo-inositol 4,5-bisphosphate + Orthophosphate (R04513, EC 3.1.3.67). Catalysed by phosphatidylinositol-3,4,5-trisphosphate 3-phosphatase and dual-specificity protein phosphatase PTEN: Pten.
* 1-Phosphatidyl-D-myo-inositol 4,5-bisphosphate => 1-Phosphatidyl-1D-myo-inositol 4-phosphate. 1-Phosphatidyl-D-myo-inositol 4,5-bisphosphate + H2O <=> 1-Phosphatidyl-1D-myo-inositol 4-phosphate + Orthophosphate (R04404, EC 3.1.3.36). Catalysed by inositol polyphosphate 5-phosphatase INPP5B/F: Ocrl (117644156); inositol polyphosphate 5-phosphatase INPP5E: INPP5E (117649181); synaptojanin: Synj (117639670).
* 1-Phosphatidyl-1D-myo-inositol 4-phosphate => 1-Phosphatidyl-1D-myo-inositol 3,4-bisphosphate. ATP + 1-Phosphatidyl-1D-myo-inositol 4-phosphate <=> ADP + 1-Phosphatidyl-1D-myo-inositol 3,4-bisphosphate (R05795, EC 2.7.1.154). Catalysed by phosphatidylinositol-4-phosphate 3-kinase: Pi3K68D.
* 1-Phosphatidyl-1D-myo-inositol 3,4-bisphosphate => 1-Phosphatidyl-1D-myo-inositol 3-phosphate. 1-Phosphatidyl-1D-myo-inositol 3,4-bisphosphate + H2O <=> 1-Phosphatidyl-1D-myo-inositol 3-phosphate + Orthophosphate (R07299, EC 3.1.3.66). Catalysed by inositol polyphosphate-4-phosphatase: 117653154.
* 1-Phosphatidyl-1D-myo-inositol 3-phosphate => 1-Phosphatidyl-1D-myo-inositol 3,5-bisphosphate. ATP + 1-Phosphatidyl-1D-myo-inositol 3-phosphate <=> ADP + 1-Phosphatidyl-1D-myo-inositol 3,5-bisphosphate (R05802, EC 2.7.1.150). Catalysed by 1-phosphatidylinositol-3-phosphate 5-kinase: fab1 (117646948).
* 1-Phosphatidyl-1D-myo-inositol 3,5-bisphosphate => 1-Phosphatidyl-1D-myo-inositol 5-phosphate. 1-Phosphatidyl-1D-myo-inositol 3,5-bisphosphate + H2O <=> 1-Phosphatidyl-1D-myo-inositol 5-phosphate + Orthophosphate (R10928, EC 3.1.3.95). Catalysed by myotubularin-related protein 1/2: mtm (117640935); myotubularin-related protein 3/4: 117643100; myotubularin-related protein 6/7/8: Mtmr6 (117651261); myotubularin-related protein 14: EDTP (117645369).
* 1-Phosphatidyl-1D-myo-inositol 5-phosphate => 1-Phosphatidyl-D-myo-inositol 4,5-bisphosphate. ATP + 1-Phosphatidyl-1D-myo-inositol 5-phosphate <=> ADP + 1-Phosphatidyl-D-myo-inositol 4,5-bisphosphate (R05803, EC 2.7.1.149). Catalysed by 1-phosphatidylinositol-5-phosphate 4-kinase: PIP4K (117642729).
* 1-Phosphatidyl-D-myo-inositol 4,5-bisphosphate => Phosphatidylinositol-3,4,5-trisphosphate. ATP + 1-Phosphatidyl-D-myo-inositol 4,5-bisphosphate <=> ADP + Phosphatidylinositol-3,4,5-trisphosphate (R04545, EC 2.7.1.153). Catalysed by phosphatidylinositol-4,5-bisphosphate 3-kinase catalytic subunit alpha/beta/delta: Pi3K92E (117649659).
* Phosphatidylinositol-3,4,5-trisphosphate => 1-Phosphatidyl-1D-myo-inositol 3,4-bisphosphate. Phosphatidylinositol-3,4,5-trisphosphate + H2O <=> 1-Phosphatidyl-1D-myo-inositol 3,4-bisphosphate + Orthophosphate (R09827, EC 3.1.3.36). Catalysed by inositol polyphosphate 5-phosphatase INPP5B/F: Ocrl; inositol polyphosphate 5-phosphatase INPP5E: INPP5E; synaptojanin: Synj.
* 1-Phosphatidyl-1D-myo-inositol 3,5-bisphosphate => 1-Phosphatidyl-1D-myo-inositol 3-phosphate. 1-Phosphatidyl-1D-myo-inositol 3,5-bisphosphate + H2O <=> 1-Phosphatidyl-1D-myo-inositol 3-phosphate + Orthophosphate (R12124, EC 3.1.3.-). Catalysed by phosphatidylinositol 3,5-bisphosphate 5-phosphatase: FIG4 (117638975).
* 1-Phosphatidyl-1D-myo-inositol 4-phosphate => 1-Phosphatidyl-D-myo-inositol. 1-Phosphatidyl-1D-myo-inositol 4-phosphate + H2O <=> 1-Phosphatidyl-D-myo-inositol + Orthophosphate (R11680, EC 3.1.3.-). Catalysed by phosphatidylinositol 4-phosphatase: Sac1 (117646610); phosphatidylinositol 4-phosphatase: sp3 (117649578).
* D-myo-Inositol 1,4,5-trisphosphate => 1D-myo-Inositol 1,4-bisphosphate. D-myo-Inositol 1,4,5-trisphosphate + H2O <=> 1D-myo-Inositol 1,4-bisphosphate + Orthophosphate (R03394, EC 3.1.3.56). Catalysed by inositol polyphosphate 5-phosphatase INPP5J/K: 117644369.
* 1D-myo-Inositol 1,4-bisphosphate => myo-Inositol 4-phosphate. 1D-myo-Inositol 1,4-bisphosphate + H2O <=> myo-Inositol 4-phosphate + Orthophosphate (R03393, EC 3.1.3.57). Catalysed by inositol polyphosphate 1-phosphatase: Ipp.
* myo-Inositol 4-phosphate => myo-Inositol. myo-Inositol 4-phosphate + H2O <=> myo-Inositol + Orthophosphate (R01186, EC 3.1.3.25). Catalysed by myo-inositol-1(or 4)-monophosphatase: 117640703, 117641740.
* D-myo-Inositol 1,4,5-trisphosphate => 1D-myo-Inositol 1,4,5,6-tetrakisphosphate. ATP + D-myo-Inositol 1,4,5-trisphosphate <=> ADP + 1D-myo-Inositol 1,4,5,6-tetrakisphosphate (R05800, EC 2.7.1.151). Catalysed by inositol-polyphosphate multikinase: Ipk2.
* 1D-myo-Inositol 1,4,5,6-tetrakisphosphate => 1D-myo-Inositol 1,3,4,5,6-pentakisphosphate. ATP + 1D-myo-Inositol 1,4,5,6-tetrakisphosphate <=> ADP + 1D-myo-Inositol 1,3,4,5,6-pentakisphosphate (R05801, EC 2.7.1.151). Catalysed by inositol-polyphosphate multikinase: Ipk2.
* 1D-myo-Inositol 1,3,4,5-tetrakisphosphate => D-myo-Inositol 1,4,5-trisphosphate. 1D-myo-Inositol 1,3,4,5-tetrakisphosphate + H2O <=> D-myo-Inositol 1,4,5-trisphosphate + Orthophosphate (R03434, EC 3.1.3.62). Catalysed by multiple inositol-polyphosphate phosphatase / 2,3-bisphosphoglycerate 3-phosphatase: 117646120, 117651807, 117654150, 117654279.
* 1D-myo-Inositol 1,3,4-trisphosphate => 1D-myo-Inositol 1,3,4,5-tetrakisphosphate. ATP + 1D-myo-Inositol 1,3,4-trisphosphate <=> ADP + 1D-myo-Inositol 1,3,4,5-tetrakisphosphate (R03428, EC 2.7.1.159). Catalysed by inositol-1,3,4-trisphosphate 5/6-kinase / inositol-tetrakisphosphate 1-kinase: 117641348.
* Phytic acid => 1-Diphosinositol pentakisphosphate. ATP + Phytic acid <=> ADP + 1-Diphosinositol pentakisphosphate (R05799, EC 2.7.4.24). Catalysed by inositol-hexakisphosphate/diphosphoinositol-pentakisphosphate 1-kinase: l(1)G0196 (117646135).
* 1-Diphosinositol pentakisphosphate => 1D-myo-Inositol 1,5-bis(diphosphate) 2,3,4,6-tetrakisphosphate. ATP + 1-Diphosinositol pentakisphosphate <=> ADP + 1D-myo-Inositol 1,5-bis(diphosphate) 2,3,4,6-tetrakisphosphate (R10548, EC 2.7.4.21). Catalysed by inositol-hexakisphosphate 5-kinase: 117646413, 117650287.
* Phytic acid => 5-PP-InsP5. ATP + Phytic acid <=> ADP + 5-PP-InsP5 (R09087, EC 2.7.4.21). Catalysed by inositol-hexakisphosphate 5-kinase: 117646413, 117650287.
* 5-PP-InsP5 => 1D-myo-Inositol 1,5-bis(diphosphate) 2,3,4,6-tetrakisphosphate. ATP + 5-PP-InsP5 <=> ADP + 1D-myo-Inositol 1,5-bis(diphosphate) 2,3,4,6-tetrakisphosphate (R08964, EC 2.7.4.24). Catalysed by inositol-hexakisphosphate/diphosphoinositol-pentakisphosphate 1-kinase: l(1)G0196.
* 1D-myo-Inositol 3,4,5,6-tetrakisphosphate <=> 1D-myo-Inositol 1,3,4,5,6-pentakisphosphate. ATP + 1D-myo-Inositol 3,4,5,6-tetrakisphosphate <=> ADP + 1D-myo-Inositol 1,3,4,5,6-pentakisphosphate (R03479, EC 2.7.1.134). Catalysed by inositol-1,3,4-trisphosphate 5/6-kinase / inositol-tetrakisphosphate 1-kinase: 117641348.
* D-Glucose 6-phosphate <=> 1D-myo-Inositol 3-phosphate (R07324, EC 5.5.1.4). Catalysed by myo-inositol-1-phosphate synthase: Inos (117647224).

[Modules complete in this genome]
* Inositol phosphate metabolism, PI=> PIP2 => Ins(1,4,5)P3 => Ins(1,3,4,5)P4 (M00130)
* Inositol phosphate metabolism, Ins(1,3,4)P3 => phytate (M00132)
